Malonyl-CoA biosynthesis in Pseudoduganella guangdongensis

Class: Lipid metabolism. Proteins placed by automatic annotation (unreviewed entries).

Sub-pathway: malonyl-CoA from acetyl-CoA
Step 1 of 1: biotin carboxylase (EC 6.3.4.14). Genes: accC (GTP41_10730, A0A6N9HGA4)
  N(6)-biotinyl-L-lysyl-[protein] + hydrogencarbonate + ATP = N(6)-carboxybiotinyl-L-lysyl-[protein] + ADP + phosphate + H(+) [RHEA:13501]
Step 1 of 1: acetyl-CoA carboxytransferase (EC 2.1.3.15). Genes: accA (GTP41_09300, A0A6N9HHJ4), accD (GTP41_26245, A0A6N9HPM3)
  N(6)-carboxybiotinyl-L-lysyl-[protein] + acetyl-CoA = N(6)-biotinyl-L-lysyl-[protein] + malonyl-CoA [RHEA:54728]
